Arginine and proline metabolism in Belnapia moabensis DSM 16746
Subsystem of EMBL GEMs Belnapia moabensis DSM 16746, a genome-scale metabolic model of Belnapia moabensis DSM 16746. It holds 38 reactions and 36 genes.
The model file names no subsystems; reactions are grouped by the subsystem or pathway that their identifiers have in BiGG, VMH, KEGG or MetaCyc, so a group may be only a fragment of its pathway.

1. Acetylornithine deacetylase (ACODA), EC 3.5.1.16
   N2-Acetyl-L-ornithine + H2O → Acetate + Ornithine  (cytosol)
   Genes: WP_043334735.1 or WP_043340865.1 or WP_052388818.1

2. Ornithine carbamoyltransferase (OCBT), EC 2.1.3.3
   Carbamoyl phosphate + Ornithine ⇌ L-Citrulline + H+ + Phosphate  (cytosol)
   Genes: WP_043339371.1

3. Argininosuccinate synthase (ARGSS), EC 6.3.4.5
   L-Aspartate + ATP + L-Citrulline → AMP + N(omega)-(L-Arginino)succinate + H+ + Diphosphate  (cytosol)
   Genes: WP_043341039.1

4. Argininosuccinate lyase (ARGSL), EC 4.3.2.1
   N(omega)-(L-Arginino)succinate ⇌ L-Arginine + Fumarate  (cytosol)
   Genes: WP_084112785.1

5. L Arginine pyruvate transaminase (ARUH), EC 2.6.1.84
   L-Arginine + Pyruvate ⇌ L-Alanine + 2-Oxoarginine  (cytosol)
   Genes: WP_043345317.1

6. Oxoarginine decarboxylase (OARGDC), EC 4.1.1.75
   H+ + 2-Oxoarginine → CO2 + 4-Guanidinobutanal  (cytosol)
   Genes: WP_043338921.1

7. 4 Guanidinobutanoate (GDBTALDH), EC 1.2.1.54
   H2O + NAD+ + 4-Guanidinobutanal → 2 H+ + NADH + 4 Guanidinobutanoate  (cytosol)

8. 4-Guanidinobutanoate amidinohydrolase (GUDBUTNAH), EC 3.5.3.7
   H2O + 4 Guanidinobutanoate → 4-Aminobutanoate + Urea  (cytosol)
   Genes: WP_043334911.1

9. 4-aminobutyrate transaminase (ABTA), EC 2.6.1.19
   4-Aminobutanoate + 2-Oxoglutarate → L-Glutamate + Succinic semialdehyde  (cytosol)
   Genes: WP_043339370.1 or WP_052389192.1

10. N-acetylglutamate synthase (ACGS), EC 2.3.1.1
   Acetyl-CoA + L-Glutamate → N-Acetyl-L-glutamate + CoA + H+  (cytosol)
   Genes: WP_043337500.1

11. Acetylglutamate kinase (ACGK), EC 2.7.2.8
   N-Acetyl-L-glutamate + ATP → N-Acetyl-L-glutamyl 5-phosphate + ADP  (cytosol)
   Genes: WP_043334415.1

12. N-acetyl-g-glutamyl-phosphate reductase (AGPR), EC 1.2.1.38
   N-Acetyl-L-glutamate 5-semialdehyde + NADP+ + Phosphate ⇌ N-Acetyl-L-glutamyl 5-phosphate + H+ + NADPH  (cytosol)
   Genes: WP_043334894.1 or WP_043338793.1

13. Acetylornithine transaminase (ACOTA), EC 2.6.1.11
   N2-Acetyl-L-ornithine + 2-Oxoglutarate ⇌ N-Acetyl-L-glutamate 5-semialdehyde + L-Glutamate  (cytosol)
   Genes: WP_043339370.1

14. N-acetylornithine deacetylase (NACODA)
   N-Acetyl-L-glutamate 5-semialdehyde + H2O → Acetate + L-Glutamate 5-semialdehyde  (cytosol)
   Genes: WP_043334735.1 or WP_043340865.1 or WP_052388818.1

15. L-glutamate 5-semialdehyde dehydratase (spontaneous) (G5SADs)
   L-Glutamate 5-semialdehyde → 1-Pyrroline-5-carboxylate + H+ + H2O  (cytosol)
   Genes: none (spontaneous)

16. Pyrroline-5-carboxylate reductase (P5CR), EC 1.5.1.2
   1-Pyrroline-5-carboxylate + 2 H+ + NADPH → NADP+ + L-Proline  (cytosol)
   Genes: WP_043338710.1

17. Glutamate 5-kinase (GLU5K), EC 2.7.2.11
   ATP + L-Glutamate → ADP + L-Glutamate 5-phosphate  (cytosol)
   Genes: WP_043342728.1

18. Glutamate-5-semialdehyde dehydrogenase (G5SD), EC 1.2.1.41
   L-Glutamate 5-phosphate + H+ + NADPH → L-Glutamate 5-semialdehyde + NADP+ + Phosphate  (cytosol)
   Genes: WP_043342692.1

19. Glutamate 5 semialdehyde dehydrogenase (G5SD2), EC 1.2.1.41
   L-Glutamate 5-phosphate + H+ + NADH → L-Glutamate 5-semialdehyde + NAD+ + Phosphate  (cytosol)
   Genes: WP_043342692.1

20. 2-keto-4-methylthiobutyrate transamination (UNK3), EC 2.6.1.5, 2.6.1.57
   L-Glutamate + 2-keto-4-methylthiobutyrate → 2-Oxoglutarate + L-Methionine  (cytosol)
   Genes: WP_043335259.1

21. Ornithine transaminase (ORNTA), EC 2.6.1.13
   2-Oxoglutarate + Ornithine → L-Glutamate + L-Glutamate 5-semialdehyde  (cytosol)
   Genes: WP_043339370.1

22. Putrescine Transaminase (PTRCTA), EC 2.6.1.82
   2-Oxoglutarate + Putrescine → 4-Aminobutanal + L-Glutamate  (cytosol)

23. Aminobutyraldehyde dehydrogenase (ABUTD), EC 1.2.1.3
   4-Aminobutanal + H2O + NAD+ → 4-Aminobutanoate + 2 H+ + NADH  (cytosol)
   Genes: WP_084112273.1

24. Gamma-hydroxybutyrate dehydrogenase (NADH) (GHBDHx), EC 1.1.1.61
   H+ + NADH + Succinic semialdehyde ⇌ Gamma-hydroxybutyrate + NAD+  (cytosol)
   Genes: WP_043338414.1

25. Succinate-semialdehyde dehydrogenase (NAD) (SSALx), EC 1.2.1.24
   H2O + NAD+ + Succinic semialdehyde → 2 H+ + NADH + Succinate  (cytosol)
   Genes: WP_043335773.1 or WP_043338155.1 or WP_084112273.1

26. Succinate-semialdehyde dehydrogenase (NADP) (SSALy), EC 1.2.1.79
   H2O + NADP+ + Succinic semialdehyde → 2 H+ + NADPH + Succinate  (cytosol)
   Genes: WP_043336307.1 or WP_043338155.1 or WP_084112273.1

27. Ornithine Decarboxylase (ORNDC), EC 4.1.1.17
   H+ + Ornithine → CO2 + Putrescine  (cytosol)
   Genes: WP_043334914.1 or WP_043338640.1

28. Spermidine synthase (SPMS), EC 2.5.1.16
   S-Adenosylmethioninamine + Putrescine → 5-Methylthioadenosine + H+ + Spermidine  (cytosol)
   Genes: WP_043343257.1

29. 5  methylthioadenosine phosphorylase (MTAP), EC 2.4.2.28
   5-Methylthioadenosine + Phosphate → Adenine + 5-Methylthio-5-deoxy-D-ribose 1-phosphate  (cytosol)
   Genes: WP_043338682.1

30. 5-methylthioribose-1-phosphate isomerase (MTRI), EC 5.3.1.23
   5-Methylthio-5-deoxy-D-ribose 1-phosphate ⇌ 5-Methylthio-5-deoxy-D-ribulose 1-phosphate  (cytosol)
   Genes: WP_043341161.1

31. 5-Methylthio-5-deoxy-D-ribulose 1-phosphate dehydratase (MDRPD), EC 4.2.1.109
   5-Methylthio-5-deoxy-D-ribulose 1-phosphate → H2O + 2,3-diketo-5-methylthio-1-phosphopentane  (cytosol)

32. 2 3 diketo 5 methylthio 1 phosphopentane degradation reaction (DKMPPD2)
   3 H2O + 2,3-diketo-5-methylthio-1-phosphopentane → Formate + 6 H+ + Phosphate + 2-keto-4-methylthiobutyrate  (cytosol)

33. Glutathionylspermidine synthetase (GSPMDS), EC 6.3.1.8, 6.3.1.9
   ATP + Reduced glutathione + Spermidine → ADP + Glutathionylspermidine + H+ + Phosphate  (cytosol)
   Genes: WP_052388634.1

34. Glutathionylspermidine amidase (GSPMDA), EC 3.5.1.-, 3.5.1.78
   Glutathionylspermidine + H2O → Reduced glutathione + Spermidine  (cytosol)
   Genes: WP_052388634.1

35. Adenosylmethionine decarboxylase (ADMDC), EC 4.1.1.50
   S-Adenosyl-L-methionine + H+ → S-Adenosylmethioninamine + CO2  (cytosol)
   Genes: WP_043343255.1

36. Agmatinase (AGMT), EC 3.5.3.11
   Agmatine + H2O → Putrescine + Urea  (cytosol)
   Genes: WP_043334911.1

37. Aminopeptidase (pro-gly) (AMPTASEPG)
   H2O + L-Prolinylglycine → Glycine + L-Proline  (cytosol)
   Genes: WP_043335399.1 or WP_043336579.1 or WP_043340074.1

38. Carbamoyl-phosphate synthase (glutamine-hydrolysing) (CBPS), EC 6.3.5.5
   2 ATP + L-Glutamine + H2O + Bicarbonate → 2 ADP + Carbamoyl phosphate + L-Glutamate + 2 H+ + Phosphate  (cytosol)
   Genes: WP_043338561.1 or WP_043338566.1 or (WP_043338561.1 and WP_043338566.1)